Choline biosynthesis I

Organism: Triticum spelta subsp. spelta
Source: Plant Reactome R-TSP-1119556; GO: choline biosynthetic process (GO:0042425)

Inferred computationally, by protein orthology, from the curated rice pathway; names of forms and residue numbers follow that pathway's proteins.

Parent pathway: Fatty acid and lipid metabolism

Steps in order:

(1) L-serine->ethanolamine+CO2
L-Ser => ETA + CO2
Location: cytosol
Enzyme or catalyst: Homologues of Serine decarboxylase, carboxy-lyase activity (EC 4.1.1)
Where:
  L-Ser = L-serine zwitterion
  ETA = ethanolaminium(1+)
  Homologues of Serine decarboxylase = any of TraesTSP3D01G567300, TraesTSP3B01G632600, TraesTSP3D01G567600, TraesTSP3B01G632100, TraesTSP3A01G553300, TraesTSP3B01G632200, TraesTSP3A01G554100, TraesTSP3B01G632400
Followed by: step 2

(2) ethanolamine+ATP->phosphoryl-ethanolamine+ADP
ETA + ATP => PETA + ADP
Location: cytosol
Enzyme or catalyst: Homologues of Ethanolamine kinase, ethanolamine kinase activity (EC 2.7.1.82)
Where:
  PETA = O-phosphoethanolamine
  Homologues of Ethanolamine kinase = any of TraesTSP1A01G386400, TraesTSP1D01G395300, TraesTSP1A01G386500
Followed by: step 3

(3) phosphoryl-ethanolamine+SAM->N-methylethanolamine phosphate+SAH
PETA + AdoMet => N-methylethanolamine phosphate + AdoHcy
Location: cytosol
Where:
  AdoMet = S-adenosyl-L-methionine zwitterion
  AdoHcy = S-adenosyl-L-homocysteine zwitterion
Followed by: step 4

(4) N-methylethanolamine phosphate+SAM->N-dimethylethanolamine phosphate+SAH
N-methylethanolamine phosphate + AdoMet => N,N-dimethylethanolamine phosphate + AdoHcy
Location: cytosol
Enzyme or catalyst: Homologues of Phosphoethanolamine N-methyltransferase, phosphoethanolamine N-methyltransferase activity (EC 2.1.1.103)
Where:
  Homologues of Phosphoethanolamine N-methyltransferase = any of TraesTSP1D01G410200, TraesTSP1A01G400700, TraesTSP1B01G414700, TraesTSP1D01G410000, TraesTSP1D01G410100
Followed by: step 5

(5) N-dimethylethanolamine phosphate+SAM->phosphoryl-choline+SAH
N,N-dimethylethanolamine phosphate + AdoMet => ChoP + AdoHcy
Location: cytosol
Where:
  ChoP = phosphocholine

Members (16): TraesTSP1A01G386400, TraesTSP1A01G386500, TraesTSP1A01G400700, TraesTSP1B01G414700, TraesTSP1D01G395300, TraesTSP1D01G410000, TraesTSP1D01G410100, TraesTSP1D01G410200, TraesTSP3A01G553300, TraesTSP3A01G554100, TraesTSP3B01G632100, TraesTSP3B01G632200, TraesTSP3B01G632400, TraesTSP3B01G632600, TraesTSP3D01G567300, TraesTSP3D01G567600